# Ascorbate and aldarate metabolism - Rugosibacter aromaticivorans
KEGG pathway rbu00053
Organism: Rugosibacter aromaticivorans (Prokaryotes > Bacteria > Betaproteobacteria > Rugosibacter)
Derived from the reference map by orthology, which does not show that the pathway is active here.
Class: Metabolism > Carbohydrate metabolism

## UDP-GlcA/GalA biosynthesis, UDP-Glc => UDP-GlcA => UDP-GalA (module M00999, complete in this genome)
Step 1: UDP-glucose => UDP-glucuronate. UDP-glucose + H2O + 2 NAD+ <=> UDP-glucuronate + 2 NADH + 2 H+ (R00286, EC 1.1.1.22). Catalysed by UDPglucose 6-dehydrogenase: PG1C_10945.
Step 2: UDP-glucuronate <=> UDP-D-galacturonate (R01385, EC 5.1.3.6). Catalysed by UDP-glucuronate 4-epimerase: PG1C_00750.

## Further reactions
* D-Glucuronolactone <=> D-Glucarate. D-Glucuronolactone + NAD+ + 2 H2O <=> D-Glucarate + NADH + H+ (R02957, EC 1.2.1.3). Catalysed by aldehyde dehydrogenase (NAD+): PG1C_11295.
* 2,5-Dioxopentanoate <=> 2-Oxoglutarate. 2,5-Dioxopentanoate + NADP+ + H2O <=> 2-Oxoglutarate + NADPH + H+ (R00264, EC 1.2.1.3). Catalysed by aldehyde dehydrogenase (NAD+): PG1C_11295.

## Modules complete in this genome
* UDP-GlcA/GalA biosynthesis, UDP-Glc => UDP-GlcA => UDP-GalA (M00999)
